superpathway of branched chain amino acid biosynthesis

Organism: Ostreococcus lucimarinus
Source: OlucimarinusCyc enzyme list, placed on PMN pathways by enzyme name (computationally predicted pathway/genome database)

Reactions in order:
[L-valine biosynthesis]
1. H+ + 2 pyruvate => (S)-2-acetolactate + CO2 (EC 2.2.1.6; ACETOLACTSYN-RXN)
   enzyme: acetolactate synthase, encoded by GENEWISE_EXT.C_CHR_150334, OST_20_004_072, E_GWEUK.11.191.1
2. (S)-2-acetolactate + NADPH + H+ => (2R)-2,3-dihydroxy-3-methylbutanoate + NADP+ (EC 1.1.1.86; ACETOLACTREDUCTOISOM-RXN)
   enzyme: (2R)-2,3-dihydroxy-3-methylbutanoate:NADP+ oxidoreductase (isomerizing), encoded by EUGENE.0300010251
3. (2R)-2,3-dihydroxy-3-methylbutanoate => 3-methyl-2-oxobutanoate + H2O (EC 4.2.1.9; DIHYDROXYISOVALDEHYDRAT-RXN)
   enzyme: 2,3-dihydroxy-isovalerate dehydratase, encoded by E_GWEUK.3.114.1
4. L-glutamate + 3-methyl-2-oxobutanoate <=> L-valine + 2-oxoglutarate (EC 2.6.1.42; BRANCHED-CHAINAMINOTRANSFERVAL-RXN)
   no enzyme is linked to this step in the database
[L-leucine biosynthesis]
5. acetyl-CoA + 3-methyl-2-oxobutanoate + H2O => (2S)-2-isopropylmalate + coenzyme A + H+ (EC 2.3.3.13; 2-ISOPROPYLMALATESYN-RXN)
   enzyme: 2-isopropylmalate synthase, encoded by EUGENE.0100010544
6. (2S)-2-isopropylmalate <=> 2-isopropylmaleate + H2O (EC 4.2.1.33; 3-ISOPROPYLMALISOM-RXN)
   enzyme: (2S)-2-isopropylmalate hydro-lyase (2-isopropylmaleate-forming), encoded by EUGENE.0100010071
7. 2-isopropylmaleate + H2O <=> (2R,3S)-3-isopropylmalate (EC 4.2.1.33; RXN-8991)
   enzyme: 3-isopropylmalate dehydratase, encoded by EUGENE.0100010071
8. (2R,3S)-3-isopropylmalate + NAD+ => (2S)-2-isopropyl-3-oxosuccinate + NADH + H+ (EC 1.1.1.85; 3-ISOPROPYLMALDEHYDROG-RXN)
   enzyme: 3-isopropylmalate dehydrogenase, encoded by EUGENE.2000010322
9. H+ + (2S)-2-isopropyl-3-oxosuccinate => 4-methyl-2-oxopentanoate + CO2 (RXN-7800; spontaneous)
10. L-glutamate + 4-methyl-2-oxopentanoate <=> L-leucine + 2-oxoglutarate (EC 2.6.1.6, 2.6.1.42; BRANCHED-CHAINAMINOTRANSFERLEU-RXN)
   enzyme: leucine transaminase, encoded by EUGENE.0800010212, EUGENE.0400010473
[L-isoleucine biosynthesis I (from threonine)]
11. L-threonine => (Z)-2-aminobutenoate + H2O (RXN-15122)
   enzyme: threonine deaminase, encoded by GWEUK.2.370.1, E_GWEUK.12.91.1
12. (Z)-2-aminobutenoate => 2-iminobutanoate (RXN-15121; spontaneous)
13. 2-iminobutanoate + H2O => 2-oxobutanoate + ammonium (EC 3.5.99.10; RXN-15123; spontaneous)
   follows step 11
14. H+ + pyruvate + 2-oxobutanoate => (S)-2-aceto-2-hydroxybutanoate + CO2 (EC 2.2.1.6; ACETOOHBUTSYN-RXN)
   no enzyme is linked to this step in the database
   follows step 11
15. H+ + (S)-2-aceto-2-hydroxybutanoate + NADPH => (R)-2,3-dihydroxy-3-methylpentanoate + NADP+ (EC 1.1.1.86; ACETOOHBUTREDUCTOISOM-RXN)
   no enzyme is linked to this step in the database
16. (R)-2,3-dihydroxy-3-methylpentanoate => (3S)-3-methyl-2-oxopentanoate + H2O (EC 4.2.1.9; DIHYDROXYMETVALDEHYDRAT-RXN)
   no enzyme is linked to this step in the database
17. L-glutamate + (3S)-3-methyl-2-oxopentanoate => L-isoleucine + 2-oxoglutarate (EC 2.6.1.42; BRANCHED-CHAINAMINOTRANSFERILEU-RXN)
   no enzyme is linked to this step in the database

Genes (12): GENEWISE_EXT.C_CHR_150334, OST_20_004_072, E_GWEUK.11.191.1, EUGENE.0300010251, E_GWEUK.3.114.1, EUGENE.0100010544, EUGENE.0100010071, EUGENE.2000010322, EUGENE.0800010212, EUGENE.0400010473, GWEUK.2.370.1, E_GWEUK.12.91.1

Identifier: BRANCHED-CHAIN-AA-SYN-PWY
Synonyms: superpathway of L-leucine, L-valine, and L-isoleucine biosynthesis
Pathway class: Proteinogenic Amino Acid Biosynthesis
Sub-pathways: L-valine biosynthesis; L-isoleucine biosynthesis I (from threonine); L-leucine biosynthesis
Linked pathways: L-threonine -> L-threonine biosynthesis
Evidence in the reference record: computational
